Organism: Oceanisphaera avium. Proteins placed by automatic annotation (unreviewed entries).

Sub-pathway: L-glutamate 5-semialdehyde from L-glutamate
Step 1 of 2: glutamate 5-kinase (EC 2.7.2.11). Genes: proB (CBP12_06465, A0A1Y0CY53)
  L-glutamate + ATP = L-glutamyl 5-phosphate + ADP [RHEA:14877]
Step 2 of 2: glutamate-5-semialdehyde dehydrogenase (EC 1.2.1.41). Genes: proA (CBP12_06460, A0A1Y0CY70)
  L-glutamate 5-semialdehyde + phosphate + NADP(+) = L-glutamyl 5-phosphate + NADPH + H(+) [RHEA:19541]

Sub-pathway: L-proline from L-glutamate 5-semialdehyde
Step 1 of 1: pyrroline-5-carboxylate reductase (EC 1.5.1.2). Genes: proC (CBP12_08205, A0A1Y0D0P9)
  L-proline + NADP(+) = (S)-1-pyrroline-5-carboxylate + NADPH + 2 H(+) [RHEA:14109]
  L-proline + NAD(+) = (S)-1-pyrroline-5-carboxylate + NADH + 2 H(+) [RHEA:14105]

Pathway: L-proline biosynthesis (amino-acid biosynthesis) in Oceanisphaera avium.
